sorgoleone biosynthesis

Organism: Sorghum bicolor
Source: SorghumBicolorCyc table of 20230103 (computationally predicted pathway/genome database)

Identifier: PWY-5987
Pathway class: Quinone Secondary Metabolite Biosynthesis
Expected taxonomic range: Sorghum
Expected taxonomic range: Sorghum
References: PMID 12771136, 17998204, 17178719, 20348430

Summary (from the reference record of this pathway):
Sorgoleone is an allelochemical compound synthesized by sorghum root hairs. Allelochemicals produced by one plant species inhibit the growth of another. The allelopathy of sorghum was first observed from reduced growth of other crop species when grown in rotation with sorghum. Labeling studies suggested the involvement of a polyketide pathway, by a polyketide synthase, in forming the quinone head of sorgoleone and attaching the fatty acid tail [PMID 12771136]. The enzyme catalyzing this condensation reaction, alkylresorcinol synthase, has been recently characterized [PMID 20348430]. The sorgoleone fatty acid tail has an unusual terminal double bond introduced by a novel desaturase [PMID 17178719]. The reduced form of sorgoleone, dihydrosogoleone, is rapidly oxidized to the highly phytotoxic sorgoleone upon exudation into the soil.

Reactions in order:
1. palmitoyl-CoA + 2 ferrocytochrome b5 + dioxygen + 2 H+ => palmitoleoyl-CoA + 2 ferricytochrome b5 + 2 H2O (EC 1.14.19.1; RXN-10664)
   enzyme: palmitoyl-CoA 9-desaturase, encoded by Sobic.005G002800, Sobic.008G003200, Sobic.008G002800
2. palmitoleoyl-CoA + dioxygen + 2 ferrocytochrome b5 + 2 H+ => (9Z,12Z)-hexadeca-9,12-dienoyl-CoA + 2 H2O + 2 ferricytochrome b5 (EC 1.14.19.6; RXN-9616)
   enzyme: palmitoleoyl-CoA 12-desaturase, encoded by Sobic.004G260600, Sobic.004G260800, Sobic.002G045000
3. (9Z,12Z)-hexadeca-9,12-dienoyl-CoA + dioxygen + 2 ferrocytochrome b5 + 2 H+ => 9,12,15-cis-hexadecatrienoyl-CoA + 2 H2O + 2 ferricytochrome b5 (EC 1.14.19.13; RXN-9617)
   enzyme: 9,12-cis-hexadecadienoyl-CoA 15-desaturase, encoded by Sobic.005G002700
4. 3 H+ + 9,12,15-cis-hexadecatrienoyl-CoA + 3 malonyl-CoA => 5-pentadecatrienyl resorcinol + 4 coenzyme A + 4 CO2 (EC 2.3.1.-; RXN-9618)
   enzyme: 5-pentadecatrienylresorcinol synthase, encoded by Sobic.009G037300, Sobic.009G037200, Sobic.005G135800, Sobic.005G164300, Sobic.005G134900, Sobic.005G134700, Sobic.005G134400, Sobic.005G164200, Sobic.008G036800, Sobic.004G175800, Sobic.004G179000, Sobic.007G170400, Sobic.002G310400, Sobic.002G310500, Sobic.002G063800
5. S-adenosyl-L-methionine + 5-pentadecatrienyl resorcinol => H+ + 5-pentadecatrienyl resorcinol-3-methyl ether + S-adenosyl-L-homocysteine (EC 2.1.1.-; RXN-9619)
   no enzyme is linked to this step in the database
6. 5-pentadecatrienyl resorcinol-3-methyl ether + dioxygen + a reduced two electron carrier => dihydrosorgoleone + H2O + an oxidized electron carrier (EC 1; RXN-9620)
   no enzyme is linked to this step in the database
7. dihydrosorgoleone + dioxygen => sorgoleone + H2O + H+ (RXN-9621; spontaneous)
8. dihydrosorgoleone + a methylated methyl acceptor => methoxydihydrosorgoleone + a demethylated methyl acceptor (EC 2.1.1.-; RXN-11378)
   no enzyme is linked to this step in the database
   follows step 6

Genes (22): Sobic.005G002800, Sobic.008G003200, Sobic.008G002800, Sobic.004G260600, Sobic.004G260800, Sobic.002G045000, Sobic.005G002700, Sobic.009G037300, Sobic.009G037200, Sobic.005G135800, Sobic.005G164300, Sobic.005G134900, Sobic.005G134700, Sobic.005G134400, Sobic.005G164200, Sobic.008G036800, Sobic.004G175800, Sobic.004G179000, Sobic.007G170400, Sobic.002G310400, Sobic.002G310500, Sobic.002G063800
